Coenzyme F420 biosynthesis in Streptomyces roseochromogenus subsp. oscitans DS 12.976

Class: Cofactor biosynthesis. Proteins placed by automatic annotation (unreviewed entries).

Member: 2-phospho-L-lactate transferase (EC 2.7.8.28). Genes: fbiA (M878_27405, V6K4Q7)
  enolpyruvoyl-2-diphospho-5'-guanosine + 7,8-didemethyl-8-hydroxy-5-deazariboflavin = dehydro coenzyme F420-0 + GMP + H(+) [RHEA:27510]
Member: phosphoenolpyruvate guanylyltransferase (EC 2.7.7.105). Genes: fbiD (M878_12440, V6KNN3)
  phosphoenolpyruvate + GTP + H(+) = enolpyruvoyl-2-diphospho-5'-guanosine + diphosphate [RHEA:30519]
Member: coenzyme F420-0:L-glutamate ligase (EC 6.3.2.31); coenzyme F420-1:gamma-L-glutamate ligase (EC 6.3.2.34); dehydro coenzyme F420 reductase (EC 1.3.8.17). Genes: fbiB (M878_27400, V6K2E8)
  oxidized coenzyme F420-0 + GTP + L-glutamate = oxidized coenzyme F420-1 + GDP + phosphate + H(+) [RHEA:30555]
  oxidized coenzyme F420-1 + GTP + L-glutamate = oxidized coenzyme F420-2 + GDP + phosphate + H(+) [RHEA:30523]
  oxidized coenzyme F420-0 + FMN + H(+) = dehydro coenzyme F420-0 + FMNH2 [RHEA:60360]
